Organism: Phyllostachys edulis
Source: MapMan bin assignment (PLAZA 5.0)

Factor (2):
PH02Gene13420, PH02Gene20977

Factor (2):
PH02Gene09872 PH02Gene32050

MapMan bin: Photosynthesis > photophosphorylation > cytochrome b6/f complex > assembly > CCS cytochrome f/c6 maturation system (system II)
Identifier: 1.1.2.9.2
Parent bin: Photosynthesis > photophosphorylation > cytochrome b6/f complex > assembly
Child terms with annotated genes: Photosynthesis > photophosphorylation > cytochrome b6/f complex > assembly > CCS cytochrome f/c6 maturation system (system II) > assembly factor (Ccs1/CcsB) (2); Photosynthesis > photophosphorylation > cytochrome b6/f complex > assembly > CCS cytochrome f/c6 maturation system (system II) > assembly factor (Ccs5/CcdA) (2)
